A KEGG organism pathway
Organism: Mesoplasma lactucae (Prokaryotes > Bacteria > Mycoplasmatota > Mesoplasma)
Projected from a reference pathway through KEGG orthologs, so not all of it need apply to this organism.

Reaction sequence 1 (genes listed for only part of it)
1) CO2 + D-Ribulose 1,5-bisphosphate => 3-Phospho-D-glycerate. Reaction R00024. No gene is listed for this step.
2) 3-Phospho-D-glycerate => 3-Phospho-D-glyceroyl phosphate. ATP + 3-Phospho-D-glycerate <=> ADP + 3-Phospho-D-glyceroyl phosphate (R01512, EC 2.7.2.3). Catalysed by phosphoglycerate kinase: pgk (CP520_02185).
3) 3-Phospho-D-glyceroyl phosphate => D-Glyceraldehyde 3-phosphate. D-Glyceraldehyde 3-phosphate + Orthophosphate + NAD+ <=> 3-Phospho-D-glyceroyl phosphate + NADH + H+ (R01061, EC 1.2.1.12). Catalysed by glyceraldehyde 3-phosphate dehydrogenase (phosphorylating): gap (CP520_02190).
4) D-Glyceraldehyde 3-phosphate <=> Glycerone phosphate (R01015, EC 5.3.1.1). Catalysed by triosephosphate isomerase (TIM): CP520_02425.
5) D-Glyceraldehyde 3-phosphate + Glycerone phosphate => D-Fructose 1,6-bisphosphate. D-Fructose 1,6-bisphosphate <=> Glycerone phosphate + D-Glyceraldehyde 3-phosphate (R01068, EC 4.1.2.13). Catalysed by fructose-bisphosphate aldolase, class II: fba (CP520_03400).
6) D-Fructose 1,6-bisphosphate => D-Fructose 6-phosphate. Reaction R00762. No gene is listed for this step.
7) D-Fructose 6-phosphate + D-Glyceraldehyde 3-phosphate <=> D-Erythrose 4-phosphate + D-Xylulose 5-phosphate (R01067, EC 2.2.1.1). Catalysed by transketolase: tkt (CP520_01350).
8) D-Erythrose 4-phosphate + Glycerone phosphate => Sedoheptulose 1,7-bisphosphate. Sedoheptulose 1,7-bisphosphate <=> Glycerone phosphate + D-Erythrose 4-phosphate (R01829, EC 4.1.2.13). Catalysed by fructose-bisphosphate aldolase, class II: fba.
9) From the product of step 7: D-Erythrose 4-phosphate + D-Fructose 6-phosphate => Sedoheptulose 7-phosphate + D-Glyceraldehyde 3-phosphate. Reaction R08575. No gene is listed for this step.
10) From the product of step 8: Sedoheptulose 1,7-bisphosphate => Sedoheptulose 7-phosphate. Reaction R01845. No gene is listed for this step.
11) Sedoheptulose 7-phosphate + D-Glyceraldehyde 3-phosphate <=> D-Ribose 5-phosphate + D-Xylulose 5-phosphate (R01641, EC 2.2.1.1). Catalysed by transketolase: tkt.
12) D-Ribose 5-phosphate <=> D-Ribulose 5-phosphate (R01056, EC 5.3.1.6). Catalysed by ribose 5-phosphate isomerase B: rpiB (CP520_02875).
13) From the product of step 11: D-Xylulose 5-phosphate => D-Ribulose 5-phosphate. D-Ribulose 5-phosphate <=> D-Xylulose 5-phosphate (R01529, EC 5.1.3.1). Catalysed by ribulose-phosphate 3-epimerase: CP520_02100.
14) D-Ribulose 5-phosphate => D-Ribulose 1,5-bisphosphate. Reaction R01523. No gene is listed for this step.

This pathway is Carbon fixation in photosynthetic organisms - Mesoplasma lactucae.
KEGG pathway mlac00710
Class: Metabolism > Energy metabolism
